# Klebsiella pneumoniae J1

Carbohydrate-active enzymes of this genome, by CAZy family (locus or protein name [GenBank protein]).
Taxonomy ID: 573
Lineage: cellular organisms; Bacteria; Pseudomonadati; Pseudomonadota; Gammaproteobacteria; Enterobacterales; Enterobacteriaceae; Klebsiella; complex; Klebsiella pneumoniae
Glycoside Hydrolases (GH) in 63 proteins; GlycosylTransferases (GT) in 46 proteins; Polysaccharide Lyases (PL) in 1 proteins; Carbohydrate Esterases (CE) in 5 proteins; Carbohydrate-Binding Modules (CBM) in 13 proteins

GH1 (8): AU361_10835 [ALU53974.1]; AU361_12245 [ALU54234.1]; AU361_12330 [ALU54251.1]; AU361_15050 [ALU54754.1]; AU361_24580 [ALU56513.1]; AU361_13750 [ALU54515.1]; AU361_18725 [ALU55424.1]; AU361_11270 [ALU54055.1]
GH2 (1): AU361_22735 (LacZ) [ALU56165.1]
GH3 (2): AU361_15090 [ALU54761.1]; AU361_20005 [ALU55663.1]
GH4 (7): AU361_23170 [ALU56247.1]; AU361_06905 [ALU53231.1]; AU361_20915 [ALU55826.1]; AU361_03885 [ALU56852.1]; AU361_21295 [ALU55896.1]; AU361_07345 [ALU53314.1]; AU361_04690 [ALU52832.1]
GH5+CBM35 (1): AU361_12240 [ALU54233.1]
GH8 (2): AU361_07995 [ALU53437.1]; AU361_08035 [ALU53444.1]
GH13 (4): AU361_15905 [ALU54905.1]; AU361_23930 [ALU56391.1]; AU361_03875 [ALU52686.1]; AU361_07755 (MalS) [ALU53392.1]
GH18 (1): AU361_20725 [ALU55790.1]
GH19 (1): AU361_21510 [ALU55935.1]
GH23 (5): AU361_02715 [ALU56841.1]; AU361_05020 [ALU52893.1]; AU361_10575 (MltC) [ALU53922.1]; AU361_16520 (EmtA) [ALU55021.1]; AU361_13460 [ALU54458.1]
GH23+CBM50+CBM50 (1): AU361_01465 (MltD) [ALU52247.1]
GH24 (2): AU361_13260 [ALU56918.1]; AU361_26410 [ALU57060.1]
GH31 (2): AU361_18755 [ALU55430.1]; AU361_07335 [ALU53312.1]
GH32 (2): AU361_11210 [ALU56903.1]; AU361_16915 [ALU55092.1]
GH36 (1): AU361_06320 [ALU53123.1]
GH37 (2): AU361_08105 (TreF) [ALU53458.1]; AU361_16530 (TreA) [ALU55023.1]
GH42 (1): AU361_00340 [ALU52034.1]
GH43 (1): AU361_02060 [ALU52349.1]
GH43+CBM91 (2): AU361_10480 [ALU53906.1]; AU361_03400 [ALU52598.1]
GH53 (1): AU361_00345 [ALU52035.1]
GH77 (1): AU361_08535 (MalQ) [ALU53540.1]
GH102 (1): AU361_11635 (MltA) [ALU54123.1]
GH103 (1): AU361_12420 [ALU54269.1]
GH105 (1): AU361_16065 [ALU54933.1]
GH186 (2): AU361_19795 (MdoG) [ALU55622.1]; AU361_24495 (MdoD) [ALU56496.1]
GHnc (5): AU361_07760 [ALU53393.1]; AU361_23475 [ALU56305.1]; AU361_21695 (fragment) [ALU55969.1]; AU361_21700 (fragment) [ALU55970.1]; AU361_19960 [ALU55654.1]
GT2 (12): AU361_07975 [ALU53434.1]; AU361_08220 [ALU53479.1]; AU361_15550 [ALU54845.1]; AU361_15530 [ALU54841.1]; AU361_19800 [ALU55623.1]; AU361_15540 [ALU54843.1]; AU361_08025 (BcsA) [ALU53443.1]; AU361_07575 [ALU53356.1]; AU361_07565 [ALU53354.1]; AU361_04630 [ALU52821.1]; AU361_07640 [ALU53369.1]; AU361_15430 [ALU54824.1]
GT4 (6): AU361_15455 (fragment) [ALU54829.1]; AU361_07580 [ALU53357.1]; AU361_15450 (fragment) [ALU54828.1]; AU361_15535 [ALU54842.1]; AU361_15420 (fragment) [ALU54822.1]; AU361_07585 [ALU53358.1]
GT4+GT2 (1): AU361_03425 [ALU52603.1]
GT5 (1): AU361_08485 (GlgA) [ALU53531.1]
GT9 (5): AU361_20460 [ALU55745.1]; AU361_07620 [ALU53365.1]; AU361_07590 [ALU53359.1]; AU361_07600 [ALU53361.1]; AU361_07615 [ALU53364.1]
GT19 (1): AU361_01620 (LpxB) [ALU52271.1]
GT20 (1): AU361_16050 [ALU54930.1]
GT26 (1): AU361_05850 [ALU53038.1]
GT28 (1): AU361_02165 (MurG) [ALU52370.1]
GT30 (1): AU361_07570 [ALU53355.1]
GT35 (2): AU361_08490 [ALU53532.1]; AU361_08530 [ALU53539.1]
GT51 (4): AU361_09450 (MtgA) [ALU53710.1]; AU361_13625 [ALU54490.1]; AU361_01775 (MrcB) [ALU52299.1]; AU361_08635 (MrcA) [ALU53558.1]
GT56 (1): AU361_05860 [ALU53040.1]
GT73 (1): AU361_07610 [ALU53363.1]
GT83 (1): AU361_08235 (ArnT) [ALU53482.1]
GT111+GT8 (1): AU361_15520 [ALU54839.1]
GT119 (2): AU361_02170 [ALU52371.1]; AU361_17775 [ALU55259.1]
GT120 (1): AU361_05855 [ALU53039.1]
GT121 (1): AU361_07605 [ALU53362.1]
PL22 (1): AU361_11175 [ALU54037.1]
CE4 (1): AU361_23670 [ALU56341.1]
CE4+GH153 (1): AU361_04625 (PgaB) [ALU56861.1]
CE8 (1): AU361_18420 [ALU55367.1]
CE9 (1): AU361_17940 (NagA) [ALU55283.1]
CE11 (1): AU361_02135 (LpxC) [ALU52364.1]
CBM34+GH13 (1): AU361_00790 [ALU52123.1]
CBM41+CBM48+GH13 (1): AU361_01800 [ALU52302.1]
CBM48+GH13 (2): AU361_08475 [ALU53529.1]; AU361_08470 [ALU53528.1]
CBM50 (4): AU361_11965 (NlpD) [ALU54185.1]; AU361_16155 [ALU54951.1]; AU361_23370 [ALU56286.1]; AU361_10910 [ALU53987.1]